# Sulfur metabolism - Clostridium carboxidivorans
KEGG pathway cck00920
Organism: Clostridium carboxidivorans (Prokaryotes > Bacteria > Clostridia > Clostridium)
Derived from the reference map by orthology, which does not show that the pathway is active here.
Class: Metabolism > Energy metabolism

## Cysteine biosynthesis, serine => cysteine (module M00021, complete in this genome)
1) L-Serine => O-Acetyl-L-serine. L-Serine + Acetyl-CoA <=> O-Acetyl-L-serine + CoA (R00586, EC 2.3.1.30). Catalysed by serine O-acetyltransferase: Ccar_22045.
2) O-Acetyl-L-serine + Hydrogen sulfide => L-Cysteine. O-Acetyl-L-serine + Hydrogen sulfide <=> L-Cysteine + Acetate (R00897, EC 2.5.1.47). Catalysed by cysteine synthase: Ccar_13235, Ccar_22040.

## Assimilatory sulfate reduction, sulfate => H2S (module M00176, partly present)
1) Sulfate <=> Adenylyl sulfate. ATP + Sulfate <=> Diphosphate + Adenylyl sulfate (R00529, EC 2.7.7.4). Catalysed by bifunctional enzyme CysN/CysC: Ccar_10415; sulfate adenylyltransferase subunit 2: Ccar_10420.
2) Adenylyl sulfate => 3'-Phosphoadenylyl sulfate. ATP + Adenylyl sulfate <=> ADP + 3'-Phosphoadenylyl sulfate (R00509, EC 2.7.1.25). Catalysed by adenylylsulfate kinase: Ccar_10455; bifunctional enzyme CysN/CysC: Ccar_10415.
3) 3'-Phosphoadenylyl sulfate => Sulfite. Reaction R02021. No gene is listed for this step.
4) Sulfite <=> Hydrogen sulfide. Hydrogen sulfide + 3 NADP+ + 3 H2O <=> Sulfite + 3 NADPH + 3 H+ (R00858, EC 1.8.1.2). Catalysed by anaerobic sulfite reductase subunit C: Ccar_01070; anaerobic sulfite reductase subunit A: Ccar_01060; anaerobic sulfite reductase subunit B: Ccar_01065. Alternatively: Hydrogen sulfide + 6 Oxidized ferredoxin + 3 H2O <=> Sulfite + 6 Reduced ferredoxin + 6 H+ (R00859, EC 1.8.7.1). Catalysed by sulfite reductase (ferredoxin): Ccar_10460.

## Further reactions
- Adenylyl sulfate <=> Sulfite. AMP + Sulfite + FAD <=> Adenylyl sulfate + FADH2 (R08553, EC 1.8.99.2). Catalysed by adenylylsulfate reductase, subunit A: Ccar_10435; adenylylsulfate reductase, subunit B: Ccar_10430.
- 3'-Phosphoadenylyl sulfate => Adenylyl sulfate. 3'-Phosphoadenylyl sulfate + H2O <=> Adenylyl sulfate + Orthophosphate (R00508, EC 3.1.3.7). Catalysed by 3'(2'), 5'-bisphosphate nucleotidase: Ccar_10425; bifunctional oligoribonuclease and PAP phosphatase NrnA: Ccar_00905.
- Sulfite <=> Hydrogen sulfide. Sulfite + 3 NADH + 3 H+ <=> Hydrogen sulfide + 3 NAD+ + 3 H2O (R10146). Catalysed by anaerobic sulfite reductase subunit C: Ccar_01070; anaerobic sulfite reductase subunit A: Ccar_01060; anaerobic sulfite reductase subunit B: Ccar_01065.
- O-Succinyl-L-homoserine + Hydrogen sulfide => Succinate + L-Homocysteine. O-Succinyl-L-homoserine + Hydrogen sulfide <=> L-Homocysteine + Succinate (R01288, EC 2.5.1.48). Catalysed by cystathionine gamma-synthase: Ccar_19405.
- Thiosulfate => Sulfite. Thiosulfate + Cyanide ion <=> Sulfite + Thiocyanate (R01931, EC 2.8.1.1). Catalysed by thiosulfate/3-mercaptopyruvate sulfurtransferase: Ccar_05395, Ccar_24665.
- L-Homoserine => O-Succinyl-L-homoserine. Succinyl-CoA + L-Homoserine <=> CoA + O-Succinyl-L-homoserine (R01777, EC 2.3.1.46). Catalysed by homoserine O-succinyltransferase/O-acetyltransferase: Ccar_15805.

## Other genes on the map
- Ccar_10450: sulfate ABC transporter substrate-binding protein [K15553]
- Ccar_15060: ABC transporter substrate-binding protein [K15553]
- Ccar_10440: sulfate ABC transporter permease [K15554]
- Ccar_15070: ABC transporter permease [K15554]
- Ccar_10445: sugar ABC transporter ATPase [K15555; EC 7.6.2.14]
- Ccar_15065: ABC transporter [K15555; EC 7.6.2.14]

## Modules complete in this genome
- Cysteine biosynthesis, serine => cysteine (M00021)
